MapMan bin: External stimuli response > symbiont > lipid biosynthesis > glycerol-3-phosphate acyl transferase (RAM2)
Species: Zoysia japonica ssp. nagirizaki
Database: MapMan bin assignment (PLAZA 5.0)
Identifier: 26.10.3.2
Parent bin: External stimuli response > symbiont > lipid biosynthesis

Genes assigned to this bin (2):
- Zjn_sc00013.1.g03670.1.sm.mk
- Zjn_sc00014.1.g03360.1.sm.mk
